Riboflavin biosynthesis in Haloferax mediterranei ATCC 33500

Class: Cofactor biosynthesis. Proteins placed by automatic annotation (unreviewed entries).

Sub-pathway: 2-hydroxy-3-oxobutyl phosphate from D-ribulose 5-phosphate
Step 1 of 1: 3,4-dihydroxy-2-butanone-4-phosphate synthase (EC 4.1.99.12). Genes: C439_08820 (I3R1E1)
  D-ribulose 5-phosphate = (2S)-2-hydroxy-3-oxobutyl phosphate + formate + H(+) [RHEA:18457]

Sub-pathway: riboflavin from 2-hydroxy-3-oxobutyl phosphate and 5-amino-6-(D-ribitylamino)uracil
Step 1 of 2: 6,7-dimethyl-8-ribityllumazine synthase (EC 2.5.1.78). Genes: ribH (C439_05605, I3R380)
  (2S)-2-hydroxy-3-oxobutyl phosphate + 5-amino-6-(D-ribitylamino)uracil = 6,7-dimethyl-8-(1-D-ribityl)lumazine + phosphate + 2 H2O + H(+) [RHEA:26152]

Not placed at a step:
Member: 2,5-diamino-6-(ribosylamino)-4(3H)-pyrimidinone 5'-phosphate reductase (EC 1.1.1.302). Genes: C439_03398 (I3R4G8)
  2,5-diamino-6-(1-D-ribitylamino)pyrimidin-4(3H)-one 5'-phosphate + NADP(+) = 2,5-diamino-6-(1-D-ribosylamino)pyrimidin-4(3H)-one 5'-phosphate + NADPH + H(+) [RHEA:27278]
  2,5-diamino-6-(1-D-ribitylamino)pyrimidin-4(3H)-one 5'-phosphate + NAD(+) = 2,5-diamino-6-(1-D-ribosylamino)pyrimidin-4(3H)-one 5'-phosphate + NADH + H(+) [RHEA:27274]
